Phosphatidylinositol phosphate biosynthesis in Mycolicibacterium parafortuitum

Class: Phospholipid metabolism. Proteins placed by automatic annotation (unreviewed entries).

Member. Genes: MPP7335_03429 (A0A375YKV2)
  a CDP-1,2-diacyl-sn-glycerol + 1D-myo-inositol 3-phosphate = a 1,2-diacyl-sn-glycero-3-phospho-(1D-myo-inositol-3-phosphate) + CMP + H(+) [RHEA:60504]
  1,2-di-(9Z-octadecenoyl)-sn-glycero-3-cytidine-5'-diphosphate + 1D-myo-inositol 3-phosphate = 1,2-di-(9Z-octadecenoyl)-sn-glycero-3-phospho-(1D-myo-inositol-3-phosphate) + CMP + H(+) [RHEA:61216]
